Oxidative phosphorylation in Roseinatronobacter monicus

Class: Energy metabolism. Proteins placed by automatic annotation (unreviewed entries).

Member: cytochrome-c oxidase (EC 7.1.1.9). Genes: BD293_2035 (A0A543KE96), BD293_2690 (A0A543KG33), BD293_2924 (A0A543KGQ1)
  4 Fe(II)-[cytochrome c] + O2 + 8 H(+)(in) = 4 Fe(III)-[cytochrome c] + 2 H2O + 4 H(+)(out) [RHEA:11436]
Other members. Genes: BD293_2921 (A0A543KGR7)
